L-proline biosynthesis in Cathartes aura

Class: Amino-acid biosynthesis. Proteins placed by automatic annotation (unreviewed entries).

Sub-pathway: L-glutamate 5-semialdehyde from L-ornithine
Step 1 of 1: ornithine aminotransferase (EC 2.6.1.13). Genes: N323_03364 (A0A091LJL7)
  a 2-oxocarboxylate + L-ornithine = L-glutamate 5-semialdehyde + an L-alpha-amino acid [RHEA:13877]
  L-ornithine + 2-oxoglutarate = L-glutamate 5-semialdehyde + L-glutamate [RHEA:25160]
